Riboflavin biosynthesis in Pseudomethylobacillus aquaticus

Class: Cofactor biosynthesis. Proteins placed by automatic annotation (unreviewed entries).

Sub-pathway: 2-hydroxy-3-oxobutyl phosphate from D-ribulose 5-phosphate
Step 1 of 1: 3,4-dihydroxy-2-butanone-4-phosphate synthase (EC 4.1.99.12). Genes: ribB (ED236_11175, A0A3N0UVC8), ribB (ED236_06330, A0A3N0V3D7)
  D-ribulose 5-phosphate = (2S)-2-hydroxy-3-oxobutyl phosphate + formate + H(+) [RHEA:18457]

Sub-pathway: 5-amino-6-(D-ribitylamino)uracil from GTP
Step 1 of 4: GTP cyclohydrolase II (EC 3.5.4.25). Genes: ribA (ED236_11205, A0A3N0UVH7), ribA (ED236_04860, A0A3N0V397)
  GTP + 4 H2O = 2,5-diamino-6-hydroxy-4-(5-phosphoribosylamino)-pyrimidine + formate + 2 phosphate + 3 H(+) [RHEA:23704]
Step 2 of 4: diaminohydroxyphosphoribosylaminopyrimidine deaminase (EC 3.5.4.26); 5-amino-6-(5-phosphoribosylamino)uracil reductase (EC 1.1.1.193). Genes: ribD (ED236_01650, A0A3N0V666)
  2,5-diamino-6-hydroxy-4-(5-phosphoribosylamino)-pyrimidine + H2O + H(+) = 5-amino-6-(5-phospho-D-ribosylamino)uracil + NH4(+) [RHEA:21868]
  5-amino-6-(5-phospho-D-ribitylamino)uracil + NADP(+) = 5-amino-6-(5-phospho-D-ribosylamino)uracil + NADPH + H(+) [RHEA:17845]

Sub-pathway: riboflavin from 2-hydroxy-3-oxobutyl phosphate and 5-amino-6-(D-ribitylamino)uracil
Step 1 of 2: 6,7-dimethyl-8-ribityllumazine synthase (EC 2.5.1.78). Genes: ribH (ED236_07205, A0A3N0V0I1)
  (2S)-2-hydroxy-3-oxobutyl phosphate + 5-amino-6-(D-ribitylamino)uracil = 6,7-dimethyl-8-(1-D-ribityl)lumazine + phosphate + 2 H2O + H(+) [RHEA:26152]
